Organism: Mus musculus (translated from human by orthology)

Regulation collected from pathway and interaction resources:
Prkca inhibits (majority of sources) or activates [this gene product] [ACSN, KEGG; PMID 11313945, 11447289, 11940581, 12040186, 12845332, 14585353, 15567848, 16488589, 17496910, 19568798, 19615955, 21386996, 6321473, 8321321]
Prkcd (Protein kinase C delta type) inhibits (majority of sources) or activates [this gene product] [ACSN, KEGG; PMID 11313945, 11447289, 11940581, 12040186, 12845332, 14585353, 15567848, 16488589, 17496910, 19568798, 19615955, 21386996, 6321473, 8321321]
Prkcz (Protein kinase C zeta type) inhibits (majority of sources) or activates [this gene product] [ACSN, KEGG; PMID 11313945, 11447289, 11940581, 12040186, 12845332, 14585353, 15567848, 16488589, 17496910, 19568798, 19615955, 21386996, 6321473, 8321321]
[this gene product] ([this gene product]) activates [this gene product] [BioGRID, DIP, HINT, HPRD, HPRD-phos, Lit-BM-17, PhosphoSite, SIGNOR, iPTMnet, phosphoELM; PMID 9933164, 17897949, 18797457, 10572014, 17016520, 17192257, 18578522, 18691976, 20058876, 9233798, 9632142, 10542222, 8622893]
Efnb2 (Ephrin-B2) activates [this gene product] [BioGRID, CellCall, CellChatDB, CellPhoneDB, CellTalkDB, DLRP, EMBRACE, Fantom5, HINT, HPMR, HPRD, ICELLNET, REACH, Ramilowski2015, STRING, SignaLink3, Wang, connectomeDB2020, iTALK; PMID 933086311780069, 11780069, 15114347, 33961781, 24003208, 11114742, 28719605, 23331499, 9267020, 9330863]
Efnb1 (Ephrin-B1) activates [this gene product] [CellCall, CellChatDB, CellPhoneDB, CellTalkDB, DLRP, EMBRACE, Fantom5, HPMR, HPRD, ICELLNET, Ramilowski2015, STRING, SignaLink3, Wang, connectomeDB2020, iTALK; PMID 93308638878483, 15114347, 9330863, 8878483, 24003208, 11114742, 23331499, 9576626]
Fos (Protein c-Fos) acts on [this gene product] [ACSN, HPRD, KEGG; PMID 11274345, 12738796, 16393692, 17439715, 18039929, 8545107, 12972619, 7816602]
Jun (Transcription factor Jun) acts on [this gene product] [ACSN, KEGG; PMID 11274345, 12738796, 17439715, 18039929, 20506250, 8545107]
Ppp2ca (Serine/threonine-protein phosphatase 2A catalytic subunit alpha isoform) inhibits [this gene product] [ACSN, KEGG; PMID 10995457, 16680151, 18039929, 18042541, 18588945]
Casp3 (Caspase-3) acts on [this gene product] [ACSN; PMID 16455648, 17613518, 19900451, 9390557]
Efna5 (Ephrin-A5) activates [this gene product] [CellChatDB, CellPhoneDB, CellTalkDB, EMBRACE, Fantom5, HPMR, HPRD, ICELLNET, Ramilowski2015, STRING, Wang, connectomeDB2020, iTALK; PMID 1510785715107850, 15107857, 15114347, 24003208]
Efnb3 (Ephrin-B3) acts on [this gene product] [CellCall, CellChatDB, CellPhoneDB, CellTalkDB, DLRP, EMBRACE, Fantom5, HPMR, ICELLNET, Ramilowski2015, STRING, Wang, connectomeDB2020, iTALK; PMID 9330863, 15114347, 24003208, 11114742]
Mapk14 (Mitogen-activated protein kinase 14) activates [this gene product] [ACSN, KEGG; PMID 11274345, 12738796, 15187187, 18039929]
Src (Proto-oncogene tyrosine-protein kinase Src) activates [this gene product] [HINT, HPRD, Lit-BM-17, NetworKIN, Wang; PMID 10644995, 9632142, 18713744, 17570479]
Abl1 (Tyrosine-protein kinase ABL1) activates (majority of sources) or inhibits [this gene product] [HPRD, Lit-BM-17, PhosphoPoint, SIGNOR, SPIKE, SignaLink3; PMID 11494128, 20841568, 23331499]
Abl2 acts on [this gene product] [HPRD, PhosphoPoint, SPIKE; PMID 11494128, 20841568]
Bcl2 (Apoptosis regulator Bcl-2) acts on [this gene product] [ACSN, KEGG; PMID 12040186, 8929532]
L1cam acts on [this gene product] [CellTalkDB, Fantom5, STRING, Wang, connectomeDB2020, iTALK; PMID 32196115, 22579729]
Btf3 (Transcription factor BTF3) activates [this gene product] [SPIKE; PMID 17312387]
Fyn (Tyrosine-protein kinase Fyn) activates [this gene product] [NetworKIN, Wang; PMID 17570479]
Kalrn (Kalirin) acts on [this gene product] [HPRD, PhosphoPoint, Wang; PMID 12546821]
Mmp9 (Matrix metalloproteinase-9) acts on [this gene product] [CellTalkDB, Cellinker, EMBRACE, Fantom5, HPRD, Ramilowski2015, connectomeDB2020, iTALK; PMID 18713744]
Ptpro (Receptor-type tyrosine-protein phosphatase O) acts on [this gene product] [DEPOD; PMID 16680165]
Signalling regulators without a cited paper, each activates [this gene product]: Akt3, Gnai1, Hras, Iqgap1, Map2k1, Map3k7, Nr2c2, Nras, Prkaca, Rab8a, Sar1a [KEGG]; Blk, Cxcl12, Fgr, Hck, Lck, Lyn, Ptpn13, Tgfb1, Tnfsf11, Traf2, Yes1 [Wang]
Signalling regulators without a cited paper, each inhibits [this gene product]: Dusp1, Dusp10, Dusp3, Dusp9, Hrc, Psmg1, Ptpn6 [KEGG]
Signalling regulators without a cited paper, each acts on [this gene product]: Rps6ka3 [PhosphoPoint]
Egr1 (Early growth response protein 1) induces transcription of [this gene product] [ExTRI, KEGG, PAZAR, DoRothEA confidence D; PMID 14770179, 8702507]
Esr2 (Estrogen receptor beta) induces transcription of [this gene product] [ExTRI, PAZAR; PMID 17261755, 21235772]
Ar (Androgen receptor) regulates transcription of [this gene product] [HTRIdb; PMID 20610535]
Btf3 (Transcription factor BTF3) induces transcription of [this gene product] [TRRUST; PMID 17312387]
Ctnnb1 (Catenin beta-1) induces transcription of [this gene product] [TFactS; PMID 12408869]
Jun (Transcription factor Jun) induces transcription of [this gene product] [ExTRI, KEGG; PMID 11204428]
Lef1 (Lymphoid enhancer-binding factor 1) induces transcription of [this gene product] [TFactS; PMID 12408869]
Rel represses transcription of [this gene product] [DoRothEA-A, ExTRI, GEREDB, HTRI, HTRIdb, JASPAR, TRRUST, DoRothEA confidence A; PMID 19621336]
Tcf7 induces transcription of [this gene product] [TFactS; PMID 12408869]
Transcription factors without a cited paper, each regulates transcription of [this gene product]: Fos [KEGG, PAZAR, DoRothEA confidence D]
Phosphorylation at Tyr596 by [this gene product] [PhosphoSite]
Phosphorylation at Tyr602 by [this gene product] [HPRD, KEA, PhosphoSite, SIGNOR; PMID 10572014, 17016520, 9233798, 9632142]
Phosphorylation at Tyr603 by [this gene product] [HPRD, KEA, PhosphoSite; PMID 10572014, 17016520, 9233798, 9632142]
Phosphorylation at Thr775 by [this gene product] [HPRD, KEA; PMID 17192257, 18578522]
Phosphorylation at Ser776 by [this gene product] [HPRD, KEA; PMID 17192257, 18578522, 18691976, 20058876]
Phosphorylation at Thr776 by [this gene product] [HPRD, KEA, PhosphoSite, phosphoELM; PMID 17192257, 18578522]
Phosphorylation at Ser777 by [this gene product] [HPRD, KEA, PhosphoSite; PMID 17192257, 18578522, 18691976, 20058876]
Binding partners, no direction known: Atg2a [SPIKE; PMID 20562859]; Atrip [KEGG]; Ccnd1 [KEGG]; Cdk1 [KEGG]; Cdk4 [KEGG]; Cdkn1a [KEGG]; Elk1 [KEGG]; Gm28042 [KEGG]; Igf1 [KEGG]; Igfals [KEGG]; Igfbp3 [KEGG]; Jag1 [KEGG]; Junb [KEGG]; Kitlg [KEGG]; Klhdc2 [ELM, HINT; PMID 36805027]; Mef2c [KEGG]; Mtco2 [KEGG]; Pla2g4b [KEGG]; Ptgs2 [KEGG]; Rasd1 [KEGG]; Slc12a9 [KEGG]; Socs1 [KEGG]

Target: Ephb2
Identifier: P54763
Protein name: Ephrin type-B receptor 2